Organism: Muribaculum gordoncarteri. Proteins placed by automatic annotation (unreviewed entries).

Member: D-alanine--D-alanine ligase (EC 6.3.2.4). Genes: ddl (E7746_04545, A0A4P7VIS0)
  2 D-alanine + ATP = D-alanyl-D-alanine + ADP + phosphate + H(+) [RHEA:11224]
Member: UDP-N-acetylmuramate dehydrogenase (EC 1.3.1.98). Genes: murB (E7746_03115, A0A4P7VMB5)
  UDP-N-acetyl-alpha-D-muramate + NADP(+) = UDP-N-acetyl-3-O-(1-carboxyvinyl)-alpha-D-glucosamine + NADPH + H(+) [RHEA:12248]
Member: glutamate racemase (EC 5.1.1.3). Genes: murI (E7746_10940, A0A4P7VPZ7)
  L-glutamate = D-glutamate [RHEA:12813]
Member: UDP-N-acetylmuramoyl-L-alanine--D-glutamate ligase (EC 6.3.2.9). Genes: murD (E7746_13515, A0A4P7VR77)
  UDP-N-acetyl-alpha-D-muramoyl-L-alanine + D-glutamate + ATP = UDP-N-acetyl-alpha-D-muramoyl-L-alanyl-D-glutamate + ADP + phosphate + H(+) [RHEA:16429]
Member: UDP-N-acetylglucosamine 1-carboxyvinyltransferase (EC 2.5.1.7). Genes: murA (E7746_03985, A0A4P7VDT9)
  phosphoenolpyruvate + UDP-N-acetyl-alpha-D-glucosamine = UDP-N-acetyl-3-O-(1-carboxyvinyl)-alpha-D-glucosamine + phosphate [RHEA:18681]
Member: UDP-N-acetylmuramate--L-alanine ligase (EC 6.3.2.8). Genes: murC (E7746_13530, A0A4P7VR62)
  UDP-N-acetyl-alpha-D-muramate + L-alanine + ATP = UDP-N-acetyl-alpha-D-muramoyl-L-alanine + ADP + phosphate + H(+) [RHEA:23372]
Member: UDP-N-acetylmuramoyl-L-alanyl-D-glutamate--2,6-diaminopimelate ligase (EC 6.3.2.13). Genes: murE (E7746_13505, A0A4P7VR68)
  UDP-N-acetyl-alpha-D-muramoyl-L-alanyl-D-glutamate + meso-2,6-diaminopimelate + ATP = UDP-N-acetyl-alpha-D-muramoyl-L-alanyl-gamma-D-glutamyl-meso-2,6-diaminopimelate + ADP + phosphate + H(+) [RHEA:23676]
Member: phospho-N-acetylmuramoyl-pentapeptide-transferase (EC 2.7.8.13). Genes: mraY (E7746_13510, A0A4P7VR69)
  UDP-N-acetyl-alpha-D-muramoyl-L-alanyl-gamma-D-glutamyl-meso-2,6-diaminopimeloyl-D-alanyl-D-alanine + di-trans,octa-cis-undecaprenyl phosphate = di-trans,octa-cis-undecaprenyl diphospho-N-acetyl-alpha-D-muramoyl-L-alanyl-D-glutamyl-meso-2,6-diaminopimeloyl-D-alanyl-D-alanine + UMP [RHEA:28386]
Member: undecaprenyldiphospho-muramoylpentapeptide beta-N-acetylglucosaminyltransferase (EC 2.4.1.227). Genes: murG (E7746_13525, A0A4P7VRI0)
  di-trans,octa-cis-undecaprenyl diphospho-N-acetyl-alpha-D-muramoyl-L-alanyl-D-glutamyl-meso-2,6-diaminopimeloyl-D-alanyl-D-alanine + UDP-N-acetyl-alpha-D-glucosamine = di-trans,octa-cis-undecaprenyl diphospho-[N-acetyl-alpha-D-glucosaminyl-(1->4)]-N-acetyl-alpha-D-muramoyl-L-alanyl-D-glutamyl-meso-2,6-diaminopimeloyl-D-alanyl-D-alanine + UDP + H(+) [RHEA:31227]

Pathway: peptidoglycan biosynthesis (cell wall biogenesis) in Muribaculum gordoncarteri.
